A KEGG organism pathway
Organism: Vulcanisaeta souniana (Prokaryotes > Archaea > Thermoproteota > Vulcanisaeta)
The steps and any description are KEGG's general ones. This genome's genes are matched to them by orthology.

## Reaction sequence 1
Step 1: D-Fructose 6-phosphate <=> D-arabino-Hex-3-ulose 6-phosphate. D-arabino-Hex-3-ulose 6-phosphate <=> D-Fructose 6-phosphate (R05339, EC 5.3.1.27). Catalysed by 6-phospho-3-hexuloisomerase: Vsou_10130.
Step 2: D-arabino-Hex-3-ulose 6-phosphate <=> D-Ribulose 5-phosphate. D-Ribulose 5-phosphate + Formaldehyde <=> D-arabino-Hex-3-ulose 6-phosphate (R05338, EC 4.1.2.43). Catalysed by 3-hexulose-6-phosphate synthase: Vsou_02140.
Step 3: D-Ribulose 5-phosphate <=> D-Ribose 5-phosphate. D-Ribose 5-phosphate <=> D-Ribulose 5-phosphate (R01056, EC 5.3.1.6). Catalysed by ribose 5-phosphate isomerase A: Vsou_19700.

## Reaction sequence 2
Step 1: D-Ribulose 5-phosphate + Formaldehyde <=> D-arabino-Hex-3-ulose 6-phosphate. Reaction R05338 (Vsou_02140), as in step 2 of reaction sequence 1.
Step 2: D-arabino-Hex-3-ulose 6-phosphate <=> D-Fructose 6-phosphate. Reaction R05339 (Vsou_10130), as in step 1 of reaction sequence 1.
Step 3: D-Fructose 6-phosphate => D-Fructose 1,6-bisphosphate. ATP + D-Fructose 6-phosphate <=> ADP + D-Fructose 1,6-bisphosphate (R00756, EC 2.7.1.11). Catalysed by ATP-dependent phosphofructokinase / diphosphate-dependent phosphofructokinase: pfk (Vsou_17100).
Step 4: D-Fructose 1,6-bisphosphate <=> D-Glyceraldehyde 3-phosphate. D-Fructose 1,6-bisphosphate <=> Glycerone phosphate + D-Glyceraldehyde 3-phosphate (R01068, EC 4.1.2.13). Catalysed by fructose 1,6-bisphosphate aldolase/phosphatase: Vsou_18720; fructose-bisphosphate aldolase, class I: Vsou_17110.

## Reaction sequence 3 (genes listed for only part of it)
Step 1: D-Gluconic acid => 2-Dehydro-3-deoxy-D-gluconate. D-Gluconic acid <=> 2-Dehydro-3-deoxy-D-gluconate + H2O (R01538, EC 4.2.1.140). Catalysed by gluconate/galactonate dehydratase: Vsou_02030.
Step 2: 2-Dehydro-3-deoxy-D-gluconate => 2-Dehydro-3-deoxy-6-phospho-D-gluconate. ATP + 2-Dehydro-3-deoxy-D-gluconate <=> ADP + 2-Dehydro-3-deoxy-6-phospho-D-gluconate (R01541, EC 2.7.1.178). Catalysed by 2-dehydro-3-deoxyglucono/galactono-kinase: Vsou_10490.
Step 3: 2-Dehydro-3-deoxy-6-phospho-D-gluconate <=> D-Glyceraldehyde 3-phosphate + Pyruvate. Reaction R05605. No gene is listed for this step.
Step 4: New starting compound: D-Galactonate => 2-Dehydro-3-deoxy-D-galactonate. D-Galactonate <=> 2-Dehydro-3-deoxy-D-galactonate + H2O (R03033, EC 4.2.1.140). Catalysed by gluconate/galactonate dehydratase: Vsou_02030.
Step 5: 2-Dehydro-3-deoxy-D-galactonate => 2-Dehydro-3-deoxy-6-phospho-D-galactonate. ATP + 2-Dehydro-3-deoxy-D-galactonate <=> ADP + 2-Dehydro-3-deoxy-6-phospho-D-galactonate (R03387, EC 2.7.1.178). Catalysed by 2-dehydro-3-deoxyglucono/galactono-kinase: Vsou_10490.
Step 6: 2-Dehydro-3-deoxy-6-phospho-D-galactonate => D-Glyceraldehyde 3-phosphate. Reaction R01064. No gene is listed for this step.
Step 7: D-Glyceraldehyde 3-phosphate => 3-Phospho-D-glycerate. D-Glyceraldehyde 3-phosphate + NADP+ + H2O <=> 3-Phospho-D-glycerate + NADPH + H+ (R01058, EC 1.2.1.90). Catalysed by glyceraldehyde-3-phosphate dehydrogenase [NAD(P)+]: Vsou_22700. Alternatively: D-Glyceraldehyde 3-phosphate + NAD+ + H2O <=> 3-Phospho-D-glycerate + NADH + H+ (R10860, EC 1.2.1.90). Catalysed by glyceraldehyde-3-phosphate dehydrogenase [NAD(P)+]: Vsou_22700.

## Further reactions
* D-Fructose 6-phosphate <=> alpha-D-Glucose 6-phosphate. alpha-D-Glucose 6-phosphate <=> D-Fructose 6-phosphate (R13199, EC 5.3.1.9). Catalysed by glucose/mannose-6-phosphate isomerase: Vsou_21380.
* alpha-D-Glucose 6-phosphate <=> beta-D-Glucose 6-phosphate (R02739, EC 5.3.1.9). Catalysed by glucose/mannose-6-phosphate isomerase: Vsou_21380.
* D-Ribose 5-phosphate <=> 5-Phospho-alpha-D-ribose 1-diphosphate. ATP + D-Ribose 5-phosphate <=> AMP + 5-Phospho-alpha-D-ribose 1-diphosphate (R01049, EC 2.7.6.1). Catalysed by ribose-phosphate pyrophosphokinase: Vsou_11470.
* D-Glyceraldehyde => D-Glycerate. D-Glyceraldehyde + H2O + Oxidized ferredoxin <=> D-Glycerate + H+ + Reduced ferredoxin (R08571, EC 1.2.7.5). Catalysed by aldehyde:ferredoxin oxidoreductase: Vsou_00380, Vsou_05100, Vsou_22130, Vsou_26310, Vsou_26470.
* D-Fructose 6-phosphate <=> D-Fructose 1,6-bisphosphate. Diphosphate + D-Fructose 6-phosphate <=> Orthophosphate + D-Fructose 1,6-bisphosphate (R00764, EC 2.7.1.90). Catalysed by ATP-dependent phosphofructokinase / diphosphate-dependent phosphofructokinase: pfk.
* D-Fructose 1,6-bisphosphate => D-Fructose 6-phosphate. D-Fructose 1,6-bisphosphate + H2O <=> D-Fructose 6-phosphate + Orthophosphate (R00762, EC 3.1.3.11). Catalysed by fructose 1,6-bisphosphate aldolase/phosphatase: Vsou_18720.
* alpha-D-Glucose 6-phosphate <=> beta-D-Fructose 6-phosphate (R02740, EC 5.3.1.9). Catalysed by glucose/mannose-6-phosphate isomerase: Vsou_21380.
* D-Glycerate => 2-Phospho-D-glycerate. D-Glycerate + ATP <=> 2-Phospho-D-glycerate + ADP (R08572, EC 2.7.1.165). Catalysed by glycerate 2-kinase: Vsou_20470.
* 2-Deoxy-D-ribose 5-phosphate <=> D-Glyceraldehyde 3-phosphate. 2-Deoxy-D-ribose 5-phosphate <=> D-Glyceraldehyde 3-phosphate + Acetaldehyde (R01066, EC 4.1.2.4). Catalysed by deoxyribose-phosphate aldolase: Vsou_25000.
* D-Glucose => D-Glucono-1,5-lactone. D-Glucose + NADP+ <=> D-Glucono-1,5-lactone + NADPH + H+ (R07147, EC 1.1.1.359). Catalysed by aldose 1-dehydrogenase [NAD(P)+]: Vsou_17260.
* alpha-D-Ribose 1-phosphate => D-Ribose 1,5-bisphosphate. alpha-D-Ribose 1-phosphate + ATP <=> D-Ribose 1,5-bisphosphate + ADP (R13089, EC 2.7.1.239). Catalysed by alpha-D-ribose-1-phosphate 5-kinase (ATP): Vsou_07160.

## Other genes on the map
* gdh (Vsou_26120): threonine dehydrogenase [K22969; EC 1.1.1.47]
* Vsou_26330: glucose dehydrogenase [K22969; EC 1.1.1.47]

## Compounds on the reference map, across all species
Pyruvate; D-Glucose; D-Fructose 6-phosphate; D-Ribose 5-phosphate; D-Glyceraldehyde 3-phosphate; 5-Phospho-alpha-D-ribose 1-diphosphate; D-Ribose; 3-Phospho-D-glycerate; D-Glucono-1,5-lactone; D-Ribulose 5-phosphate; 2-Dehydro-3-deoxy-D-gluconate; beta-D-Glucose; D-Xylulose 5-phosphate; D-Gluconic acid; D-Glycerate; D-Erythrose 4-phosphate; 6-Phospho-D-gluconate; D-Fructose 1,6-bisphosphate; D-Glyceraldehyde; alpha-D-Ribose 1-phosphate; 2-Phospho-D-glycerate; alpha-D-Glucose 6-phosphate; 2-Deoxy-D-ribose 1-phosphate; 2-Deoxy-D-ribose 5-phosphate; D-Ribose 1,5-bisphosphate; beta-D-Glucose 6-phosphate; D-Ribulose 1,5-bisphosphate; 6-Phospho-2-dehydro-D-gluconate; D-Glucono-1,5-lactone 6-phosphate; Deoxyribose; Sedoheptulose; 2-Amino-2-deoxy-D-gluconate; 2-Dehydro-3-deoxy-6-phospho-D-gluconate; Sedoheptulose 7-phosphate; D-arabino-Hex-3-ulose 6-phosphate; 2-Keto-D-gluconic acid; D-Glucosaminate-6-phosphate

This pathway is Pentose phosphate pathway - Vulcanisaeta souniana.
KEGG pathway vso00030
Class: Metabolism > Carbohydrate metabolism

The pentose phosphate pathway is a process of glucose turnover that produces NADPH as reducing equivalents and pentoses as essential parts of nucleotides. There are two different phases in the pathway. One is irreversible oxidative phase in which glucose-6P is converted to ribulose-5P by oxidative decarboxylation, and NADPH is generated. The other is reversible non-oxidative phase in which phosphorylated sugars are interconverted to generate xylulose-5P, ribulose-5P, and ribose-5P. Phosphoribosyl pyrophosphate (PRPP) formed from ribose-5P is an activated compound used in the biosynthesis of histidine and purine/pyrimidine nucleotides. This pathway map also shows the Entner-Doudoroff pathway where 6-P-gluconate is dehydrated and then cleaved into pyruvate and glyceraldehyde-3P.

## Modules complete in this genome
* PRPP biosynthesis, ribose-5P => PRPP (M00005)
* Pentose phosphate pathway, archaea, fructose-6P => ribose-5P (M00580)

## Related pathways
* Glycolysis / Gluconeogenesis; Pentose and glucuronate interconversions; Galactose metabolism; Purine metabolism; Pyrimidine metabolism; Histidine metabolism; Glyoxylate and dicarboxylate metabolism; Vitamin B6 metabolism
